Heme biosynthesis in Coprobacter fastidiosus JCM 33896

Genome GCF_030296935.1 (Bacteroidota); 4 of 14 orthologous groups present.

- GlnS, Glutamyl-tRNA synthetase (COG0008; EC 6.1.1.17): QUE35_RS02095 (WP_022602698.1, 566 aa), QUE35_RS07635 (WP_022603082.1, 505 aa)
- HemD, Uroporphyrinogen-III synthase (COG1587; EC 4.2.1.75): QUE35_RS09315 (WP_022389854.1, 251 aa)
- HemN, Coproporphyrinogen III oxidase, SAM-dependent (COG0635; EC 1.3.98.3): QUE35_RS00565 (WP_022599594.1, 375 aa)
- FldA, Protoporphyrinogen IX dehydrogenase (menaquionone) (COG0716; EC 1.3.5.3): QUE35_RS02315 (WP_022602661.1, 254 aa), QUE35_RS03985 (WP_031258481.1, 186 aa), QUE35_RS07485 (WP_022603097.1, 167 aa), QUE35_RS08155 (WP_022390276.1, 155 aa)
Not found in this genome: HemA (COG0373), HemL (COG0001), HemB (COG0113), HemC (COG0181), HemE (COG0407), HemF (COG0408), HemY (COG1232), HemJ (COG1981), HemH (COG0276), CysG2 (COG1648)
